CTP biosynthesis via de novo pathway in Periconia macrospinosa

Class: Pyrimidine metabolism. Proteins placed by automatic annotation (unreviewed entries).

Sub-pathway: CTP from UDP
Step 2 of 2: CTP synthase (glutamine hydrolyzing) (EC 6.3.4.2). Genes: DM02DRAFT_514701 (A0A2V1E7S0)
  UTP + L-glutamine + ATP + H2O = CTP + L-glutamate + ADP + phosphate + 2 H(+) [RHEA:26426]
